Organism: Schaalia odontolytica. Proteins placed by automatic annotation (unreviewed entries).

Sub-pathway: D-alanine from L-alanine
Step 1 of 1: alanine racemase (EC 5.1.1.1). Genes: APY09_00805 (A0A0V8RYA2), alr (NCTC9935_01289, A0A2X0U1X3)
  L-alanine = D-alanine [RHEA:20249]

Pathway: D-alanine biosynthesis (amino-acid biosynthesis) in Schaalia odontolytica.
